Organism: Eucalyptus grandis
Source: MapMan bin assignment (PLAZA 5.0)

Genes assigned to this bin (1):
- LOC104445834 (C-type lectin receptor-like tyrosine-protein kinase At1g52310)

MapMan bin: Protein modification > phosphorylation > TKL protein kinase superfamily > protein kinase (C-Lectin)
Identifier: 18.4.1.27
Parent bin: Protein modification > phosphorylation > TKL protein kinase superfamily
